EMBL GEMs Gordonia soli NBRC 108243: Reactions with no subsystem
Organism: Gordonia soli NBRC 108243
18 reactions and 15 genes.

1. Alcohol dehydrogenase (propanol), EC 1.1.1.202
   NAD+ + 1-Propanol ⇌ H+ + NADH + Propanal  (cytosol)
   Genes: WP_007624900.1 or WP_007624905.1

2. 4 carboxymuconolactone decarboxylase, EC 4.1.1.44
   4-Carboxymuconolactone → CO2 + H+ + 5-Oxo-4,5-dihydrofuran-2-acetate  (cytosol)
   Genes: WP_007619408.1

3. Cysteine transaminase irreversible, EC 2.6.1.3
   L-Glutamate + Mercaptopyruvate → 2-Oxoglutarate + L-Cysteine  (cytosol)
   Genes: WP_085947024.1

4. Biomass reaction
   0.000215957 10-Formyltetrahydrofolate + 0.497466 L-Alanine + 0.000215957 S-Adenosyl-L-methionine + 0.286451 L-Arginine + 0.233442 L-Asparagine + 0.233442 L-Aspartate + 52.4155 ATP + 0.00504062 Calcium + 0.00504062 Chloride + 0.000557809 CoA + 9.68419e-05 Co2+ + 0.129292 CTP + 0.000686609 Cu2+ + 0.0886878 L-Cysteine + 0.0253397 DATP + 0.0261638 DCTP + 0.0261638 DGTP + 0.0253397 DTTP + 0.000215957 FAD + 0.00650293 Fe2+ + 0.00756142 Fe3+ + 0.254849 L-Glutamine + 0.254849 L-Glutamate + 0.59329 Glycine + 0.208303 GTP + 47.0666 H2O + 0.0917461 L-Histidine + 0.281354 L-Isoleucine + 0.189029 Potassium + 0.436303 L-Leucine + 0.332324 L-Lysine + 0.148832 L-Methionine + 0.00840103 Magnesium + 0.000215957 5,10-Methylenetetrahydrofolate + 0.000669178 Mn2+ + 9.68419e-05 Menaquinol 8 + 0.00177318 NAD+ + 0.000432883 NADP+ + 0.179414 L-Phenylalanine + 0.214074 L-Proline + 0.000215957 Pyridoxal 5'-phosphate + 0.000215957 Riboflavin + 0.208977 L-Serine + 0.004201 Sulfate + 0.000215957 5,6,7,8-Tetrahydrofolate + 0.000215957 Thiamine diphosphate + 0.245675 L-Threonine + 0.0550478 L-Tryptophan + 0.133541 L-Tyrosine + 0.0968419 Undecaprenyl-diphospho-N-acetylmuramoyl-(N-acetylglucosamine)-L-ala-D-glu-meso-2,6-diaminopimeloyl-D-ala-D-ala + 0.139553 UTP + 0.409798 L-Valine + 0.000330231 Zinc → 52.2462 ADP + 52.2462 H+ + 52.242 Phosphate + 0.749462 Diphosphate  (cytosol)

5. 3 hydroxyacyl CoA dehydratase  3 hydroxydodecanoyl CoA
   (S)-3-Hydroxydodecanoyl-CoA ⇌ H2O + Trans Dodec 2 enoyl CoA  (cytosol)
   Genes: WP_007620670.1

6. Glutathione peroxidase
   Oxidized glutathione + 2 H2O ⇌ 2 Reduced glutathione + Hydrogen peroxide  (extracellular space)
   Genes: WP_007624127.1

7. 3 hydroxyacyl CoA dehydrogenase  acetoacetyl CoA
   Acetoacetyl-CoA + H+ + NADH ⇌ NAD+ + S 3 Hydroxybutyryl CoA  (cytosol)
   Genes: WP_007618597.1

8. 3 hydroxyacyl CoA dehydratase  3 hydroxybutanoyl CoA
   S 3 Hydroxybutyryl CoA ⇌ Crotonoyl-CoA + H2O  (cytosol)
   Genes: WP_007620670.1

9. Acetohydroxy acid isomeroreductase, EC 1.1.1.86
   (S)-2-Acetolactate + H+ + NADPH → (R)-2,3-Dihydroxy-3-methylbutanoate + NADP+  (cytosol)
   Genes: WP_007616458.1

10. 3-ketoacyl-CoA thiolase, EC 2.3.1.9
   3-Oxohexanoyl-CoA + CoA → Acetyl-CoA + Butanoyl-CoA  (cytosol)
   Genes: WP_007617423.1 or WP_007624483.1 or WP_007624783.1 or WP_040511310.1

11. 3-ketoacyl-CoA thiolase, EC 2.3.1.9
   3-Oxooctanoyl-CoA + CoA → Acetyl-CoA + Hexanoyl-CoA (n-C6:0CoA)  (cytosol)
   Genes: WP_007617423.1 or WP_007624483.1 or WP_007624783.1 or WP_040511310.1

12. 3-ketoacyl-CoA thiolase, EC 2.3.1.9
   3-Oxodecanoyl-CoA + CoA → Acetyl-CoA + Octanoyl-CoA (n-C8:0CoA)  (cytosol)
   Genes: WP_007617423.1 or WP_007624483.1 or WP_007624783.1 or WP_040511310.1

13. 3-ketoacyl-CoA thiolase, EC 2.3.1.9
   3-Oxododecanoyl-CoA + CoA → Acetyl-CoA + Decanoyl-CoA (n-C10:0CoA)  (cytosol)
   Genes: WP_007617423.1 or WP_007624483.1 or WP_007624783.1 or WP_040511310.1

14. 3-ketoacyl-CoA thiolase, EC 2.3.1.9
   3-Oxotetradecanoyl-CoA + CoA → Acetyl-CoA + Dodecanoyl-CoA (n-C12:0CoA)  (cytosol)
   Genes: WP_007617423.1 or WP_007624483.1 or WP_007624783.1 or WP_040511310.1

15. 3-ketoacyl-CoA thiolase, EC 2.3.1.9
   3-Oxohexadecanoyl-CoA + CoA → Acetyl-CoA + Tetradecanoyl-CoA (n-C14:0CoA)  (cytosol)
   Genes: WP_007617423.1 or WP_007624483.1 or WP_007624783.1 or WP_040511310.1

16. Nicotinate phosphoribosyltransferase
   Nicotinate D-ribonucleotide + Diphosphate ⇌ H+ + Nicotinate + 5-Phospho-alpha-D-ribose 1-diphosphate  (cytosol)
   Genes: WP_007621878.1

17. Phosphoglycerate mutase, EC 5.4.2.12
   3-Phospho-D-glycerate ⇌ D-Glycerate 2-phosphate  (cytosol)
   Genes: WP_007616385.1

18. PPGKr, EC 3.1.3.9
   D-Glucose 6-phosphate + H2O → D-Glucose + Phosphate  (cytosol)
   Genes: WP_007621435.1

Genes: WP_007624900.1, WP_007624905.1, WP_007619408.1, WP_085947024.1, WP_007620670.1, WP_007624127.1, WP_007618597.1, WP_007616458.1, WP_007617423.1, WP_007624483.1, WP_007624783.1, WP_040511310.1, WP_007621878.1, WP_007616385.1, WP_007621435.1